Organism: Marisediminitalea aggregata. Proteins placed by automatic annotation (unreviewed entries).

Sub-pathway: D-ribose 5-phosphate from beta-D-ribopyranose
Step 2 of 2: ribokinase (EC 2.7.1.15). Genes: rbsK (SAMN05216361_1324, A0A1M5H6F8)
  D-ribose + ATP = D-ribose 5-phosphate + ADP + H(+) [RHEA:13697]

Pathway: D-ribose degradation (carbohydrate metabolism) in Marisediminitalea aggregata.
